Organism: Malus domestica
Source: MapMan bin assignment (PLAZA 5.0)

Genes assigned to this bin (5):
MD15G1098400, MD08G1119100, MD17G1193600, MD15G1184400, MD09G1210700

MapMan bin: Protein biosynthesis > ribosome biogenesis > large ribosomal subunit (LSU) > LSU proteome > component RPL37
Identifier: 17.1.2.1.39
Parent bin: Protein biosynthesis > ribosome biogenesis > large ribosomal subunit (LSU) > LSU proteome
